L-leucine biosynthesis in Cohnella pontilimi

Class: Amino-acid biosynthesis. Proteins placed by automatic annotation (unreviewed entries).

Sub-pathway: L-leucine from 3-methyl-2-oxobutanoate
Step 1 of 4: 2-isopropylmalate synthase (EC 2.3.3.13). Genes: leuA (E5161_14755, A0A4U0F8B8)
  3-methyl-2-oxobutanoate + acetyl-CoA + H2O = (2S)-2-isopropylmalate + CoA + H(+) [RHEA:21524]
Step 2 of 4: 3-isopropylmalate dehydratase (EC 4.2.1.33). Genes: leuC (E5161_02545, A0A4U0FGZ7), leuD (E5161_02540, A0A4U0FH54)
  (2R,3S)-3-isopropylmalate = (2S)-2-isopropylmalate [RHEA:32287]
Step 3 of 4: 3-isopropylmalate dehydrogenase (EC 1.1.1.85). Genes: leuB (E5161_14775, A0A4U0F8H0)
  (2R,3S)-3-isopropylmalate + NAD(+) = 4-methyl-2-oxopentanoate + CO2 + NADH [RHEA:32271]
Step 4 of 4: branched-chain-amino-acid transaminase (EC 2.6.1.42). Genes: ilvE (E5161_13555, A0A4U0F9Q1)
  L-valine + 2-oxoglutarate = 3-methyl-2-oxobutanoate + L-glutamate [RHEA:24813]
  L-isoleucine + 2-oxoglutarate = (S)-3-methyl-2-oxopentanoate + L-glutamate [RHEA:24801]
  L-leucine + 2-oxoglutarate = 4-methyl-2-oxopentanoate + L-glutamate [RHEA:18321]

Not placed at a step:
Other members. Genes: E5161_07715 (A0A4U0FD88)
